RNA polymerase in Planctomyces SH-PL14

Genome GCF_001610835.1 (Planctomycetota); 8 of 16 orthologous groups present.

- RpoA, DNA-directed RNA polymerase, alpha subunit/40 kD subunit (COG0202): VT03_RS08445 (WP_075092580.1, 336 aa), VT03_RS24555 (WP_075095446.1, 433 aa)
- RpoB, DNA-directed RNA polymerase, beta subunit/140 kD subunit (COG0085): VT03_RS08300 (WP_075092558.1, 1235 aa)
- RpoC, DNA-directed RNA polymerase, beta' subunit/160 kD subunit (COG0086): VT03_RS08295 (WP_075092557.1, 1433 aa)
- RpoD, DNA-directed RNA polymerase, sigma subunit (sigma70/sigma32) (COG0568): VT03_RS01400 (WP_197489165.1, 261 aa), VT03_RS14440 (WP_075093626.1, 574 aa), VT03_RS28655 (WP_197489113.1, 554 aa), VT03_RS32065 (WP_075096776.1, 281 aa), VT03_RS35070 (WP_075093094.1, 550 aa)
- RpoE, DNA-directed RNA polymerase specialized sigma subunit, sigma24 family (COG1595): VT03_RS01600 (WP_075091361.1, 207 aa), VT03_RS02755 (WP_075091573.1, 183 aa), VT03_RS02805 (WP_075091581.1, 199 aa), VT03_RS03505 (WP_075091710.1, 188 aa), VT03_RS03640 (WP_075091736.1, 173 aa), VT03_RS03885 (WP_082846719.1, 204 aa), VT03_RS05160 (WP_197489203.1, 163 aa), VT03_RS05200 (WP_197489204.1, 188 aa), VT03_RS05825 (WP_075092123.1, 190 aa), VT03_RS05980 (WP_075092151.1, 219 aa), VT03_RS06090 (WP_075092171.1, 300 aa), VT03_RS06185 (WP_197489215.1, 196 aa), VT03_RS06460 (WP_075092237.1, 193 aa), VT03_RS06480 (WP_075096960.1, 186 aa), VT03_RS08190 (WP_075092539.1, 208 aa), VT03_RS08840 (WP_156514363.1, 204 aa), VT03_RS09820 (WP_082846095.1, 196 aa), VT03_RS11305 (WP_075093081.1, 190 aa), VT03_RS11540 (WP_082846138.1, 196 aa), VT03_RS11545 (WP_075093120.1, 172 aa), VT03_RS11600 (WP_075093130.1, 219 aa), VT03_RS13995 (WP_075093543.1, 196 aa), VT03_RS14060 (WP_075093556.1, 187 aa), VT03_RS14415 (WP_075093622.1, 199 aa), VT03_RS15395 (WP_075093793.1, 208 aa), VT03_RS15690 (WP_075093842.1, 205 aa), VT03_RS18080 (WP_075094274.1, 258 aa), VT03_RS18305 (WP_075094316.1, 205 aa), VT03_RS18915 (WP_075094422.1, 497 aa), VT03_RS19280 (WP_075094493.1, 171 aa), VT03_RS19455 (WP_075094524.1, 182 aa), VT03_RS19795 (WP_075094585.1, 192 aa), VT03_RS21370 (WP_075094870.1, 172 aa), VT03_RS22110 (WP_075095012.1, 191 aa), VT03_RS22190 (WP_075095028.1, 186 aa), VT03_RS22655 (WP_075095110.1, 180 aa), VT03_RS22890 (WP_075095150.1, 196 aa), VT03_RS23460 (WP_075095252.1, 221 aa), VT03_RS23470 (WP_231870500.1, 198 aa), VT03_RS24215 (WP_075095388.1, 189 aa), VT03_RS24475 (WP_075095433.1, 203 aa), VT03_RS24495 (WP_075095437.1, 174 aa), VT03_RS25310 (WP_231870515.1, 196 aa), VT03_RS26085 (WP_075095720.1, 197 aa), VT03_RS26455 (WP_075095788.1, 173 aa), VT03_RS27840 (WP_075096035.1, 216 aa), VT03_RS28385 (WP_075096130.1, 190 aa), VT03_RS28745 (WP_075096191.1, 186 aa), VT03_RS29210 (WP_075096266.1, 183 aa), VT03_RS31365 (WP_075096651.1, 196 aa), VT03_RS31615 (WP_075096700.1, 187 aa), VT03_RS33245 (WP_075092132.1, 197 aa)
- RpoN, DNA-directed RNA polymerase specialized sigma subunit, sigma54 homolog (COG1508): VT03_RS02245 (WP_075091480.1, 494 aa)
- RpoZ, DNA-directed RNA polymerase, subunit K/omega (COG1758): VT03_RS19420 (WP_075094518.1, 88 aa)
- FliA, DNA-directed RNA polymerase specialized sigma subunit (COG1191): VT03_RS01910 (WP_075091421.1, 247 aa), VT03_RS22000 (WP_075094990.1, 205 aa), VT03_RS29735 (WP_075097373.1, 257 aa)
Not found in this genome: RpoE (COG3343), RpoEps (COG5503), RpoF (COG1460), RPB5 (COG2012), RPB7 (COG1095), RPB9 (COG1594), RPB11 (COG1761), RPC10 (COG1996)
